A KEGG organism pathway
Organism: Kwoniella botswanensis (Eukaryotes > Fungi > Basidiomycetes > Tremellomycetes)
Genes are placed on KEGG's reference pathway by orthology. The organism may not use every step.
Only part of this genome's gene assignments is listed here.

## Interactions and regulation (reference wiring, genes placed by orthology)
  L199_000641 activates L199_006454.
  L199_006454 activates L199_005276 group (L199_005276, L199_005012, L199_005435, L199_007643, L199_001895, L199_006413).

## Genes
  L199_001615 (90012602): Ras-related C3 botulinum toxin substrate 1 [K04392]
  L199_000641 (90011628): cell division control protein 42 [K04393]
  L199_006535 (90017519): Ras homolog gene family, member A [K04513]
  L199_007812 (90018796): clathrin heavy chain [K04646]
  L199_005435 (90016419): actin related protein 2/3 complex, subunit 4 [K05755]
  L199_007643 (90018627): actin related protein 2/3 complex, subunit 3 [K05756]
  L199_001895 (90012882): actin related protein 2/3 complex, subunit 1A/1B [K05757]
  L199_006413 (90017397): actin related protein 2/3 complex, subunit 2 [K05758]
  L199_001183 (90012170): paxillin [K05760]
  L199_007051 (90018035): septin 3/9/12 [K16938]
  L199_005276 (90016260): actin-related protein 2 [K17260]
  L199_005012 (90015996): actin-related protein 3 [K18584]
  L199_006454 (90017438): neural Wiskott-Aldrich syndrome protein [K23612]

The pathway described above: Bacterial invasion of epithelial cells - Kwoniella botswanensis
KEGG pathway kbo05100
Class: Human Diseases > Infectious disease: bacterial

Many pathogenic bacteria can invade phagocytic and non-phagocytic cells and colonize them intracellularly, then become disseminated to other cells. Invasive bacteria induce their own uptake by non-phagocytic host cells (e.g. epithelial cells) using two mechanisms referred to as zipper model and trigger model. Listeria, Staphylococcus, Streptococcus, and Yersinia are examples of bacteria that enter using the zipper model. These bacteria express proteins on their surfaces that interact with cellular receptors, initiating signalling cascades that result in close apposition of the cellular membrane around the entering bacteria. Shigella and Salmonella are the examples of bacteria entering cells using the trigger model. These bacteria use type III secretion systems to inject protein effectors that interact with the actin cytoskeleton.
